TRNA-queuosine biosynthesis in Ruminococcus champanellensis 18P13 = JCM 17042

Class: tRNA modification. Proteins placed by automatic annotation (unreviewed entries).

Member: tRNA-guanosine(34) preQ1 transglycosylase (EC 2.4.2.29). Genes: tgt (RUM_20450, D4LEM6)
  7-aminomethyl-7-carbaguanine + guanosine(34) in tRNA = 7-aminomethyl-7-carbaguanosine(34) in tRNA + guanine [RHEA:24104]
Member: S-adenosylmethionine:tRNA ribosyltransferase-isomerase (EC 2.4.99.17). Genes: queA (RUM_20440, D4LEM5)
  7-aminomethyl-7-carbaguanosine(34) in tRNA + S-adenosyl-L-methionine = epoxyqueuosine(34) in tRNA + adenine + L-methionine + 2 H(+) [RHEA:32155]
Member: epoxyqueuosine reductase (EC 1.17.99.6). Genes: queH (RUM_22780, D4LF81)
  epoxyqueuosine(34) in tRNA + AH2 = queuosine(34) in tRNA + A + H2O [RHEA:32159]
